7,8-dihydroneopterin triphosphate biosynthesis in Ampelomyces quisqualis

Class: Cofactor biosynthesis. Proteins placed by automatic annotation (unreviewed entries).

Other members. Genes: BDU57DRAFT_511414 (A0A6A5QSN0)
